Flagellar assembly - Neisseria subflava
KEGG pathway nsf02040
Organism: Neisseria subflava (Prokaryotes > Bacteria > Betaproteobacteria > Neisseria)
Genes are placed on KEGG's reference pathway by orthology. The organism may not use every step.
Class: Cellular Processes > Cell motility

[Genes]
FAH66_04315: amino acid ABC transporter substrate-binding protein [K02424]
rpoD (FAH66_03665): RNA polymerase sigma factor RpoD [K03086]
rpoN (FAH66_07180): RNA polymerase factor sigma-54 [K03092]
